D-alanine biosynthesis in Allochromatium vinosum DSM 180

Class: Amino-acid biosynthesis. Proteins placed by automatic annotation (unreviewed entries).

Sub-pathway: D-alanine from L-alanine
Step 1 of 1: alanine racemase (EC 5.1.1.1). Genes: Alvin_1829 (D3RU95)
  L-alanine = D-alanine [RHEA:20249]
